# Protein translocation > nucleus > nucleocytoplasmic transport > nuclear pore complex (NPC)

Organism: Trifolium pratense
Source: MapMan bin assignment (PLAZA 5.0)

Protein translocation > nucleus > nucleocytoplasmic transport > nuclear pore complex (NPC) > outer ring (12):
- TPR.G11274
- TPR.G1235
- TPR.G13617
- TPR.G15053
- TPR.G18132
- TPR.G22112
- TPR.G24498
- TPR.G2525
- TPR.G2563
- TPR.G27968
- TPR.G29992
- TPR.G31703

Protein translocation > nucleus > nucleocytoplasmic transport > nuclear pore complex (NPC) > inner ring (5):
TPR.G17192, TPR.G19252, TPR.G21471, TPR.G2194, TPR.G6951

Protein translocation > nucleus > nucleocytoplasmic transport > nuclear pore complex (NPC) > linker subcomplex (2):
TPR.G2533 TPR.G37242

Protein translocation > nucleus > nucleocytoplasmic transport > nuclear pore complex (NPC) > transmembrane ring (3):
- TPR.G33247
- TPR.G20455
- TPR.G7652

Protein translocation > nucleus > nucleocytoplasmic transport > nuclear pore complex (NPC) > nuclear basket (4):
- TPR.G13387
- TPR.G24152
- TPR.G3598
- TPR.G19799

Protein translocation > nucleus > nucleocytoplasmic transport > nuclear pore complex (NPC) > central subcomplex (5):
TPR.G11349, TPR.G21610, TPR.G21794, TPR.G37257, TPR.G39153

Protein translocation > nucleus > nucleocytoplasmic transport > nuclear pore complex (NPC) > cytoplasmic filaments (2):
TPR.G28027 TPR.G22583

Identifier: 23.5.1.1
Parent bin: Protein translocation > nucleus > nucleocytoplasmic transport
Child terms with annotated genes: Protein translocation > nucleus > nucleocytoplasmic transport > nuclear pore complex (NPC) > outer ring (12); Protein translocation > nucleus > nucleocytoplasmic transport > nuclear pore complex (NPC) > inner ring (5); Protein translocation > nucleus > nucleocytoplasmic transport > nuclear pore complex (NPC) > linker subcomplex (2); Protein translocation > nucleus > nucleocytoplasmic transport > nuclear pore complex (NPC) > transmembrane ring (3); Protein translocation > nucleus > nucleocytoplasmic transport > nuclear pore complex (NPC) > nuclear basket (4); Protein translocation > nucleus > nucleocytoplasmic transport > nuclear pore complex (NPC) > central subcomplex (5); Protein translocation > nucleus > nucleocytoplasmic transport > nuclear pore complex (NPC) > cytoplasmic filaments (2)
